# One carbon pool by folate - Deinococcus aetherius
KEGG pathway dah00670
Organism: Deinococcus aetherius (Prokaryotes > Bacteria > Deinococcota > Deinococcus)
Projected from a reference pathway through KEGG orthologs, so not all of it need apply to this organism.
Only part of this genome's gene assignments is listed here.
Class: Metabolism > Metabolism of cofactors and vitamins

[C1-unit interconversion, prokaryotes (module M00140, partly present)]
(1) Tetrahydrofolate <=> 5,10-Methylenetetrahydrofolate. 5,10-Methylenetetrahydrofolate + Glycine + H2O <=> Tetrahydrofolate + L-Serine (R00945, EC 2.1.2.1). Catalysed by glycine hydroxymethyltransferase: glyA (DAETH_06280).
(2) 5,10-Methylenetetrahydrofolate <=> 5,10-Methenyltetrahydrofolate. 5,10-Methylenetetrahydrofolate + NADP+ <=> 5,10-Methenyltetrahydrofolate + NADPH (R01220, EC 1.5.1.5). Catalysed by methylenetetrahydrofolate dehydrogenase (NADP+) / methenyltetrahydrofolate cyclohydrolase: folD_1 (DAETH_10970), folD_2 (DAETH_15000).
(3) 5,10-Methenyltetrahydrofolate <=> 10-Formyltetrahydrofolate. 5,10-Methenyltetrahydrofolate + H2O <=> 10-Formyltetrahydrofolate + H+ (R01655, EC 3.5.4.9). Catalysed by methylenetetrahydrofolate dehydrogenase (NADP+) / methenyltetrahydrofolate cyclohydrolase: folD_1, folD_2.
(4) 10-Formyltetrahydrofolate <=> Tetrahydrofolate. Reaction R00943.

[Further reactions]
* L-Methionine => S-Adenosyl-L-methionine. Orthophosphate + Diphosphate + S-Adenosyl-L-methionine <=> ATP + L-Methionine + H2O (R00177, EC 2.5.1.6). Catalysed by S-adenosylmethionine synthetase: metK (DAETH_26130).
* 5-Methyltetrahydrofolate <=> Tetrahydrofolate. 5-Methyltetrahydrofolate + L-Homocysteine <=> Tetrahydrofolate + L-Methionine (R00946, EC 2.1.1.13). Catalysed by 5-methyltetrahydrofolate--homocysteine methyltransferase: metH (DAETH_12620).
* Tetrahydrofolate <=> 5,10-Methylenetetrahydrofolate. [Protein]-S8-aminomethyldihydrolipoyllysine + Tetrahydrofolate <=> Dihydrolipoylprotein + 5,10-Methylenetetrahydrofolate + Ammonia (R04125, EC 2.1.2.10). Catalysed by glycine cleavage system T protein (aminomethyltransferase): DAETH_28050.
* 5,10-Methylenetetrahydrofolate <=> Tetrahydrofolate. 5,10-Methylenetetrahydrofolate + dUMP + NADPH + H+ <=> Tetrahydrofolate + dTMP + NADP+ (R06613, EC 2.1.1.148). Catalysed by thymidylate synthase (FAD): DAETH_28030.
* 5,10-Methenyltetrahydrofolate => Folinic acid. Folinic acid <=> 5,10-Methenyltetrahydrofolate + H2O (R02300, EC 2.1.2.10). Catalysed by glycine cleavage system T protein (aminomethyltransferase): DAETH_28050.
* Folinic acid => 5,10-Methenyltetrahydrofolate. ATP + Folinic acid + H+ <=> ADP + Orthophosphate + 5,10-Methenyltetrahydrofolate (R02301, EC 6.3.3.2). Catalysed by 5-formyltetrahydrofolate cyclo-ligase: DAETH_26690.
* 5,10-Methenyltetrahydrofolate => Tetrahydrofolate. 5'-Phosphoribosylglycinamide + 5,10-Methenyltetrahydrofolate + H2O <=> 5'-Phosphoribosyl-N-formylglycinamide + Tetrahydrofolate (R04326, EC 2.1.2.2). Catalysed by phosphoribosylglycinamide formyltransferase 1: purN (DAETH_11540).
* 10-Formyltetrahydrofolate => Tetrahydrofolate. 10-Formyltetrahydrofolate + H2O <=> Formate + Tetrahydrofolate (R00944, EC 3.5.1.10). Catalysed by formyltetrahydrofolate deformylase: purU (DAETH_21160).
* 10-Formyltetrahydrofolate <=> Tetrahydrofolate. 10-Formyltetrahydrofolate + 5'-Phosphoribosylglycinamide <=> Tetrahydrofolate + 5'-Phosphoribosyl-N-formylglycinamide (R04325, EC 2.1.2.2). Catalysed by phosphoribosylglycinamide formyltransferase 1: purN.
* 10-Formyltetrahydrofolate <=> Tetrahydrofolate. 10-Formyltetrahydrofolate + 1-(5'-Phosphoribosyl)-5-amino-4-imidazolecarboxamide <=> Tetrahydrofolate + 1-(5'-Phosphoribosyl)-5-formamido-4-imidazolecarboxamide (R04560, EC 2.1.2.3). Catalysed by phosphoribosylaminoimidazolecarboxamide formyltransferase / IMP cyclohydrolase: purH (DAETH_10960).

[Other genes on the map]
* gcvP (DAETH_28070): glycine dehydrogenase (decarboxylating) [K00281; EC 1.4.4.2]
* DAETH_01060: dihydrolipoyl dehydrogenase [K00382; EC 1.8.1.4]
* DAETH_03290: dihydrolipoyl dehydrogenase [K00382; EC 1.8.1.4]
* gcvH (DAETH_28060): glycine cleavage system H protein [K02437]

[Modules complete in this genome]
* Glycine cleavage system (M00621)
